UDP-N-acetyl-alpha-D-glucosamine biosynthesis in Moraxella bovoculi 237

Class: Nucleotide-sugar biosynthesis. Proteins placed by automatic annotation (unreviewed entries).

Sub-pathway: UDP-N-acetyl-alpha-D-glucosamine from N-acetyl-alpha-D-glucosamine 1-phosphate
Step 1 of 1: UDP-N-acetylglucosamine diphosphorylase (EC 2.7.7.23); glucosamine-1-phosphate N-acetyltransferase (EC 2.3.1.157). Genes: glmU (MBO_00365, A0A066UPN9)
  N-acetyl-alpha-D-glucosamine 1-phosphate + UTP + H(+) = UDP-N-acetyl-alpha-D-glucosamine + diphosphate [RHEA:13509]
  alpha-D-glucosamine 1-phosphate + acetyl-CoA = N-acetyl-alpha-D-glucosamine 1-phosphate + CoA + H(+) [RHEA:13725]
